Pathway: Protein export - Onychostruthus taczanowskii (white-rumped snowfinch)
KEGG pathway otc03060
Organism: Onychostruthus taczanowskii (white-rumped snowfinch) (Eukaryotes > Animals > Birds > Passeriformes)
Genes are placed on KEGG's reference pathway by orthology. The organism may not use every step.
Class: Genetic Information Processing > Folding, sorting and degradation

[Genes]
SRP14 (121338189): signal recognition particle subunit SRP14 [K03104]
SRP19 (121333122): signal recognition particle subunit SRP19 [K03105]
SRP54 (121336313): signal recognition particle 54 kDa protein [K03106; EC 3.6.5.4]
SRP68 (121338344): signal recognition particle subunit SRP68 [K03107]
SRP72 (121331382): signal recognition particle subunit SRP72 [K03108]
SRP9 (121346937): signal recognition particle subunit SRP9 [K03109]
SEC61G (121346990): protein transport protein SEC61 subunit gamma and related proteins [K07342]
SEC61B (121337770): protein transport protein SEC61 subunit beta [K09481]
HSPA5 (121337150): endoplasmic reticulum chaperone BiP [K09490; EC 5.6.1.10]
SEC63 (121341397): translocation protein SEC63 [K09540]
IMMP1L (121345947): mitochondrial inner membrane protease subunit 1 [K09647; EC 3.4.21.-]
IMMP2L (121344815): mitochondrial inner membrane protease subunit 2 [K09648; EC 3.4.21.-]
SEC61A2 (121340595): protein transport protein SEC61 subunit alpha [K10956]
SEC61A1 (121347333): protein transport protein SEC61 subunit alpha [K10956]
SEC62 (121336559): translocation protein SEC62 [K12275]
SPCS1 (121347195): signal peptidase complex subunit 1 [K12946; EC 3.4.-.-]
SPCS2 (121333615): signal peptidase complex subunit 2 [K12947; EC 3.4.-.-]
SPCS3 (121348402): signal peptidase complex subunit 3 [K12948; EC 3.4.-.-]
SEC11C (121335548): signal peptidase complex catalytic subunit SEC11C [K13280; EC 3.4.21.89]
SEC11A (121343310): signal peptidase complex catalytic subunit SEC11A isoform X1 [K13280; EC 3.4.21.89]
SRPRA (121340895): signal recognition particle receptor subunit alpha [K13431]
SGTA (121342174): small glutamine-rich tetratricopeptide repeat-containing protein alpha [K16365]
GET1 (121333434): tail-anchored protein insertion receptor [K22384]
GET4 (121334385): Golgi to ER traffic protein 4 [K23387]
TMEM208 (121333859): SRP-independent targeting protein 2 [K27164]
